Regulon: Araha.2583s0001 targets
Species: Arabidopsis halleri
Database: PlantRegMap
Method: promoter scan with the factor's binding motif, no further support

Genes with the motif in their promoter (199):
Araha.0246s0006, Araha.0297s0002, Araha.0323s0006, Araha.0525s0003, Araha.0550s0010, Araha.0602s0026, Araha.0602s0029, Araha.0687s0006, Araha.0764s0001, Araha.0881s0001, Araha.0881s0012, Araha.10072s0004, Araha.10082s0004, Araha.10294s0021, Araha.10308s0001, Araha.10590s0008, Araha.10656s0011, Araha.11097s0010, Araha.11196s0002, Araha.1122s0003, Araha.1138s0020, Araha.11492s0006, Araha.1164s0004, Araha.11658s0002, Araha.11756s0097,
Araha.11756s0201, Araha.11756s0374, Araha.11756s0387, Araha.1192s0004, Araha.12043s0001, Araha.12420s0006, Araha.12445s0003, Araha.12520s0011, Araha.12632s0016, Araha.12871s0001, Araha.1298s0009, Araha.13019s0002, Araha.1304s0013, Araha.1323s0013, Araha.13375s0001, Araha.13437s0006, Araha.13530s0005, Araha.13544s0001, Araha.13660s0001, Araha.13660s0003, Araha.13696s0005, Araha.13696s0006, Araha.13755s0002, Araha.13755s0003, Araha.14007s0008,
Araha.14169s0009, Araha.1416s0004, Araha.14286s0004, Araha.14713s0001, Araha.1474s0011, Araha.15021s0001, Araha.15288s0001, Araha.15684s0001, Araha.16550s0001, Araha.17454s0007, Araha.17470s0014, Araha.17470s0015, Araha.1790s0008, Araha.18004s0006, Araha.18192s0001, Araha.18293s0001, Araha.18459s0007, Araha.18459s0008, Araha.1854s0002, Araha.1854s0003, Araha.18939s0003, Araha.19188s0002, Araha.19287s0004, Araha.19350s0004, Araha.19708s0003,
Araha.20031s0001, Araha.20789s0001, Araha.2177s0014, Araha.22087s0004, Araha.22441s0005, Araha.22758s0003, Araha.2280s0005, Araha.2296s0027, Araha.2321s0002, Araha.23387s0001, Araha.23533s0002, Araha.23752s0006, Araha.24095s0002, Araha.24127s0005, Araha.24257s0001, Araha.24257s0003, Araha.2449s0003, Araha.2490s0009, Araha.25304s0001, Araha.25486s0003, Araha.2594s0001, Araha.2615s0003, Araha.26165s0003, Araha.2637s0023, Araha.2660s0005,
Araha.2672s0001, Araha.27034s0002, Araha.27097s0001, Araha.27544s0005, Araha.27935s0001, Araha.28272s0004, Araha.28272s0005, Araha.2878s0024, Araha.2888s0001, Araha.28901s0002, Araha.29378s0001, Araha.29628s0001, Araha.30022s0007, Araha.3072s0005, Araha.30828s0012, Araha.30886s0003, Araha.3111s0001, Araha.3179s0007, Araha.32105s0002, Araha.32489s0002, Araha.3282s0009, Araha.3287s0022, Araha.3362s0033, Araha.3450s0006, Araha.3495s0016,
Araha.36059s0001, Araha.36148s0001, Araha.36362s0001, Araha.37102s0001, Araha.37351s0002, Araha.37389s0002, Araha.37940s0001, Araha.3806s0006, Araha.39200s0006, Araha.3931s0006, Araha.39649s0004, Araha.40216s0005, Araha.41052s0004, Araha.41446s0001, Araha.41812s0002, Araha.42588s0001, Araha.4309s0008, Araha.43260s0001, Araha.4425s0010, Araha.4425s0015, Araha.4531s0005, Araha.4685s0006, Araha.4790s0002, Araha.4881s0016, Araha.4956s0004,
Araha.51609s0001, Araha.5540s0004, Araha.55507s0002, Araha.5597s0010, Araha.55989s0001, Araha.5712s0001, Araha.5789s0003, Araha.58172s0001, Araha.5820s0004, Araha.5821s0004, Araha.59529s0001, Araha.59568s0001, Araha.59871s0002, Araha.59973s0001, Araha.61720s0001, Araha.6174s0031, Araha.6317s0001, Araha.6353s0003, Araha.64171s0001, Araha.64955s0001, Araha.6515s0001, Araha.66525s0001, Araha.67286s0001, Araha.6751s0003, Araha.6840s0003,
Araha.6900s0009, Araha.6900s0010, Araha.6908s0002, Araha.7363s0002, Araha.7505s0008, Araha.7538s0002, Araha.7612s0019, Araha.7720s0001, Araha.7812s0001, Araha.7900s0001, Araha.7961s0004, Araha.8400s0005, Araha.8400s0006, Araha.8439s0002, Araha.8490s0008, Araha.8678s0003, Araha.8818s0002, Araha.8819s0008, Araha.9032s0004, Araha.9379s0009, Araha.9379s0010, Araha.9424s0003, Araha.9540s0001, Araha.9974s0005
